Pathway: Ether lipid metabolism - Brenneria nigrifluens
KEGG pathway bng00565
Organism: Brenneria nigrifluens (Prokaryotes > Bacteria > Enterobacteria > Brenneria)
Projected from a reference pathway through KEGG orthologs, so not all of it need apply to this organism.
Class: Metabolism > Lipid metabolism

Reactions
* O-1-Alk-1-enyl-2-acyl-sn-glycero-3-phosphoethanolamine => 1-(1-Alkenyl)-sn-glycero-3-phosphoethanolamine. O-1-Alk-1-enyl-2-acyl-sn-glycero-3-phosphoethanolamine + H2O <=> 1-(1-Alkenyl)-sn-glycero-3-phosphoethanolamine + Carboxylate (R07379, EC 3.1.1.4). Catalysed by phospholipase A1/A2: EH206_01515.
* 1-Radyl-2-acyl-sn-glycero-3-phosphocholine => 1-Organyl-2-lyso-sn-glycero-3-phosphocholine. 1-Radyl-2-acyl-sn-glycero-3-phosphocholine + H2O <=> 1-Organyl-2-lyso-sn-glycero-3-phosphocholine + Carboxylate (R07387, EC 3.1.1.4). Catalysed by phospholipase A1/A2: EH206_01515.
